Organism: Massilia oculi. Proteins placed by automatic annotation (unreviewed entries).

Sub-pathway: L-glutamate 5-semialdehyde from L-glutamate
Step 1 of 2: glutamate 5-kinase (EC 2.7.2.11). Genes: proB (DIR46_08335, A0A2S2DGH3)
  L-glutamate + ATP = L-glutamyl 5-phosphate + ADP [RHEA:14877]
Step 2 of 2: glutamate-5-semialdehyde dehydrogenase (EC 1.2.1.41). Genes: proA (DIR46_15655, A0A2S2DQW3)
  L-glutamate 5-semialdehyde + phosphate + NADP(+) = L-glutamyl 5-phosphate + NADPH + H(+) [RHEA:19541]

Sub-pathway: L-proline from L-glutamate 5-semialdehyde
Step 1 of 1: pyrroline-5-carboxylate reductase (EC 1.5.1.2). Genes: proC (DIR46_09415, A0A2S2DH38)
  L-proline + NAD(+) = (S)-1-pyrroline-5-carboxylate + NADH + 2 H(+) [RHEA:14105]
  L-proline + NADP(+) = (S)-1-pyrroline-5-carboxylate + NADPH + 2 H(+) [RHEA:14109]

Pathway: L-proline biosynthesis (amino-acid biosynthesis) in Massilia oculi.
